A KEGG organism pathway
Organism: Sphaerospermopsis kisseleviana (Prokaryotes > Bacteria > Cyanobacteriota > Sphaerospermopsis)
Derived from the reference map by orthology, which does not show that the pathway is active here.
Only part of this genome's gene assignments is listed here.

## Reactions
- L-Tyrosine <=> 3-(4-Hydroxyphenyl)pyruvate. L-Tyrosine + 2-Oxoglutarate <=> 3-(4-Hydroxyphenyl)pyruvate + L-Glutamate (R00734, EC 2.6.1.1, 2.6.1.9). Catalysed by aspartate aminotransferase: NIES73_43460; histidinol-phosphate aminotransferase: NIES73_15840.
- Tyramine => 4-Hydroxyphenylacetaldehyde. Tyramine + H2O + Oxygen <=> 4-Hydroxyphenylacetaldehyde + Ammonia + Hydrogen peroxide (R02382, EC 1.4.3.21). Catalysed by primary-amine oxidase: tynA (NIES73_19000).
- 3-(4-Hydroxyphenyl)pyruvate <=> 2-Hydroxy-3-(4-hydroxyphenyl)propenoate (R03342, EC 5.3.2.1). Catalysed by phenylpyruvate tautomerase: NIES73_02640.
- Succinate semialdehyde => Succinate. Succinate semialdehyde + NAD+ + H2O <=> Succinate + NADH + H+ (R00713, EC 1.2.1.16). Catalysed by succinate-semialdehyde dehydrogenase / glutarate-semialdehyde dehydrogenase: NIES73_26460.
- Succinate semialdehyde => Succinate. Succinate semialdehyde + NADP+ + H2O <=> Succinate + NADPH + H+ (R00714, EC 1.2.1.16, 1.2.1.79). Catalysed by succinate-semialdehyde dehydrogenase / glutarate-semialdehyde dehydrogenase: NIES73_26460.
- Dopamine => 3,4-Dihydroxyphenylacetaldehyde. Dopamine + H2O + Oxygen <=> 3,4-Dihydroxyphenylacetaldehyde + Ammonia + Hydrogen peroxide (R04300, EC 1.4.3.21). Catalysed by primary-amine oxidase: tynA.
- 3,4-Dihydroxyphenylethyleneglycol <=> 3,4-Dihydroxymandelaldehyde. 3,4-Dihydroxyphenylethyleneglycol + NAD+ <=> 3,4-Dihydroxymandelaldehyde + NADH + H+ (R04880, EC 1.1.1.1). Catalysed by S-(hydroxymethyl)glutathione dehydrogenase / alcohol dehydrogenase: NIES73_07360.

The pathway described above: Tyrosine metabolism - Sphaerospermopsis kisseleviana
KEGG pathway skv00350
Class: Metabolism > Amino acid metabolism
